Toluene degradation - Pseudomonas quebecensis
KEGG pathway pqe00623
Organism: Pseudomonas quebecensis (Prokaryotes > Bacteria > other Gammaproteobacteria > Pseudomonas)
Derived from the reference map by orthology, which does not show that the pathway is active here.
Only part of this genome's gene assignments is listed here.
Class: Metabolism > Xenobiotics biodegradation and metabolism

[Reactions]
  4-Methylcatechol => 3-Methyl-cis,cis-hexadienedioate. 4-Methylcatechol + Oxygen <=> 3-Methyl-cis,cis-hexadienedioate (R05299, EC 1.13.11.1). Catalysed by catechol 1,2-dioxygenase: catA (OSC50_03275).
